# Other glycan degradation - Pyricularia pennisetigena
KEGG pathway ppei00511
Organism: Pyricularia pennisetigena (Eukaryotes > Fungi > Ascomycetes > Sordariomycetes)
The steps and any description are KEGG's general ones. This genome's genes are matched to them by orthology.
Class: Metabolism > Glycan biosynthesis and metabolism

[Genes]
- PpBr36_00626: hypothetical protein [K01190; EC 3.2.1.23]
- PpBr36_02708: hypothetical protein [K01190; EC 3.2.1.23]
- PpBr36_05386: hypothetical protein [K01190; EC 3.2.1.23]
- PpBr36_08586: hypothetical protein [K01190; EC 3.2.1.23]
- PpBr36_01558: hypothetical protein [K12373; EC 3.2.1.52]
- PpBr36_02582: hypothetical protein [K12373; EC 3.2.1.52]
- PpBr36_07694: hypothetical protein [K12373; EC 3.2.1.52]
- PpBr36_05302: hypothetical protein [K01191; EC 3.2.1.24]
- PpBr36_06412: uncharacterized protein [K01191; EC 3.2.1.24]
- PpBr36_00673: hypothetical protein [K01192; EC 3.2.1.25]
- PpBr36_10055: uncharacterized protein [K01192; EC 3.2.1.25]
- PpBr36_06392: uncharacterized protein [K01206; EC 3.2.1.51]
- PpBr36_07272: hypothetical protein [K01206; EC 3.2.1.51]
- PpBr36_09112: hypothetical protein [K15923; EC 3.2.1.51]
- PpBr36_06489: uncharacterized protein [K01444; EC 3.5.1.26]
